Organism: Mus musculus (translated from human by orthology)
Evidence: text mining, prediction, high-throughput screens or automatic expansion of pathway diagrams; not curated as such by hand

Text-mined or predicted regulation:
Transcription factors without a cited paper, each regulates transcription of [this gene product]: Foxa1, Stat1 [PAZAR, DoRothEA confidence D]

Target: Polr3k
Identifier: Q9CQZ7
Protein name: DNA-directed RNA polymerase III subunit RPC10